# Coenzyme metabolism > tetrahydrofolate metabolism > pterin biosynthesis > dihydroneopterin aldolase

Organism: Trochodendron aralioides
Source: MapMan bin assignment (PLAZA 5.0)

Genes assigned to this bin (2):
- TAR265G0002
- TAR633G0863

Identifier: 7.5.2.3
Parent bin: Coenzyme metabolism > tetrahydrofolate metabolism > pterin biosynthesis
